Diterpenoid biosynthesis - Prosopis cineraria
KEGG pathway pcin00904
Organism: Prosopis cineraria (Eukaryotes > Plants > Eudicots > Pea family)
Genes are placed on KEGG's reference pathway by orthology. The organism may not use every step.
Class: Metabolism > Metabolism of terpenoids and polyketides

[Gibberellin A12 biosynthesis, plants, GAPP => GA12 (module M00927, complete in this genome)]
Step 1: Geranylgeranyl diphosphate <=> ent-Copalyl diphosphate (R02068, EC 5.5.1.13). Catalysed by ent-copalyl diphosphate synthase: 129306848, 129296245, 129287858, 129314894, 129314914, 129315338, 129315421, 129316183, 129316332, 129316382, 129316404, 129316521, 129316523.
Step 2: ent-Copalyl diphosphate => ent-Kaurene. ent-Copalyl diphosphate <=> ent-Kaurene + Diphosphate (R05092, EC 4.2.3.19). Catalysed by ent-kaurene synthase: 129297678, 129299288, 129314362, 129314986, 129315049, 129315377, 129316106, 129316172, 129316209, 129316245, 129316719, 129316883.
Step 3: ent-Kaurene => Kaur-16-en-18-ol. ent-Kaurene + [Reduced NADPH---hemoprotein reductase] + Oxygen <=> Kaur-16-en-18-ol + [Oxidized NADPH---hemoprotein reductase] + H2O (R06291, EC 1.14.14.86). Catalysed by ent-kaurene oxidase: 129304094, 129304095.
Step 4: Kaur-16-en-18-ol => Kaur-16-en-18-al. Kaur-16-en-18-ol + [Reduced NADPH---hemoprotein reductase] + Oxygen <=> Kaur-16-en-18-al + [Oxidized NADPH---hemoprotein reductase] + 2 H2O (R06292, EC 1.14.14.86). Catalysed by ent-kaurene oxidase: 129304094, 129304095.
Step 5: Kaur-16-en-18-al => Kaur-16-en-18-oic acid. Kaur-16-en-18-al + [Reduced NADPH---hemoprotein reductase] + Oxygen <=> Kaur-16-en-18-oic acid + [Oxidized NADPH---hemoprotein reductase] + H2O (R06293, EC 1.14.14.86). Catalysed by ent-kaurene oxidase: 129304094, 129304095.
Step 6: Kaur-16-en-18-oic acid => ent-7alpha-Hydroxykaur-16-en-19-oic acid. Kaur-16-en-18-oic acid + [Reduced NADPH---hemoprotein reductase] + Oxygen <=> ent-7alpha-Hydroxykaur-16-en-19-oic acid + [Oxidized NADPH---hemoprotein reductase] + H2O (R06294, EC 1.14.14.107). Catalysed by ent-kaurenoic acid monooxygenase: 129323184, 129284890, 129288428, 129289165, 129289688, 129304819.
Step 7: ent-7alpha-Hydroxykaur-16-en-19-oic acid => Gibberellin A12 aldehyde. ent-7alpha-Hydroxykaur-16-en-19-oic acid + [Reduced NADPH---hemoprotein reductase] + Oxygen <=> Gibberellin A12 aldehyde + [Oxidized NADPH---hemoprotein reductase] + 2 H2O (R06295, EC 1.14.14.107). Catalysed by ent-kaurenoic acid monooxygenase: 129323184, 129284890, 129288428, 129289165, 129289688, 129304819.
Step 8: Gibberellin A12 aldehyde => Gibberellin A12. Gibberellin A12 aldehyde + [Reduced NADPH---hemoprotein reductase] + Oxygen <=> Gibberellin A12 + [Oxidized NADPH---hemoprotein reductase] + H2O (R06297, EC 1.14.14.107). Catalysed by ent-kaurenoic acid monooxygenase: 129323184, 129284890, 129288428, 129289165, 129289688, 129304819.

[Gibberellin A4/A1 biosynthesis, plants, GA12/GA53 => GA4/GA1 (module M00928, complete in this genome)]
Step 1: Gibberellin A12 => Gibberellin A15 open lactone. Gibberellin A12 + 2-Oxoglutarate + Oxygen <=> Gibberellin A15 open lactone + Succinate + CO2 (R06322, EC 1.14.11.12). Catalysed by gibberellin-44 dioxygenase: 129291379, 129291770, 129293446, 129294102, 129320979, 129308996, 129298582, 129300454.
Step 2: Gibberellin A15 open lactone => Gibberellin A24. Gibberellin A15 open lactone + 2-Oxoglutarate + Oxygen <=> Gibberellin A24 + Succinate + CO2 + H2O (R06323, EC 1.14.11.12). Catalysed by gibberellin-44 dioxygenase: 129291379, 129291770, 129293446, 129294102, 129320979, 129308996, 129298582, 129300454.
Step 3: Gibberellin A24 => Gibberellin A9. Gibberellin A24 <=> Gibberellin A9 + CO2 (R06326, EC 1.14.11.12). Catalysed by gibberellin-44 dioxygenase: 129291379, 129291770, 129293446, 129294102, 129320979, 129308996, 129298582, 129300454.
Step 4: Gibberellin A9 => Gibberellin A4. Gibberellin A9 + 2-Oxoglutarate + Oxygen <=> Gibberellin A4 + Succinate + CO2 (R06336, EC 1.14.11.15). Catalysed by gibberellin 3beta-dioxygenase: 129294604, 129295704, 129289467, 129303777, 129290572, 129317411.
Step 5: New starting compound: Gibberellin A53 => Gibberellin A44 diacid. Gibberellin A53 + 2-Oxoglutarate + Oxygen <=> Gibberellin A44 diacid + Succinate + CO2 (R05097, EC 1.14.11.12). Catalysed by gibberellin-44 dioxygenase: 129291379, 129291770, 129293446, 129294102, 129320979, 129308996, 129298582, 129300454.
Step 6: Gibberellin A44 diacid => Gibberellin A19. Gibberellin A44 diacid + 2-Oxoglutarate + Oxygen <=> Gibberellin A19 + Succinate + CO2 + H2O (R03806, EC 1.14.11.12). Catalysed by gibberellin-44 dioxygenase: 129291379, 129291770, 129293446, 129294102, 129320979, 129308996, 129298582, 129300454.
Step 7: Gibberellin A19 => Gibberellin A20. Gibberellin A19 + 2 2-Oxoglutarate + 2 Oxygen <=> Gibberellin A20 + 3 CO2 + 2 Succinate + H2O (R03807, EC 1.14.11.12). Catalysed by gibberellin-44 dioxygenase: 129291379, 129291770, 129293446, 129294102, 129320979, 129308996, 129298582, 129300454.
Step 8: Gibberellin A20 => Gibberellin A1. Gibberellin A20 + 2-Oxoglutarate + Oxygen <=> Gibberellin A1 + Succinate + CO2 (R03009, EC 1.14.11.15). Catalysed by gibberellin 3beta-dioxygenase: 129294604, 129295704, 129289467, 129303777, 129290572, 129317411.

[Further reactions]
* (E,E)-Geranyllinalool <=> (E,E)-4,8,12-Trimethyltrideca-1,3,7,11-tetraene. (E,E)-Geranyllinalool + [Reduced NADPH---hemoprotein reductase] + Oxygen <=> (E,E)-4,8,12-Trimethyltrideca-1,3,7,11-tetraene + But-3-en-2-one + [Oxidized NADPH---hemoprotein reductase] + 2 H2O (R10562, EC 1.14.14.58). Catalysed by trimethyltridecatetraene/dimethylnonatriene synthase: 129299207, 129288948.
* ent-7alpha-Hydroxykaur-16-en-19-oic acid => 6beta,7beta-Dihydroxykaurenoic acid. ent-7alpha-Hydroxykaur-16-en-19-oic acid + [Reduced NADPH---hemoprotein reductase] + Oxygen <=> 6beta,7beta-Dihydroxykaurenoic acid + [Oxidized NADPH---hemoprotein reductase] + H2O (R06296, EC 1.14.14.107). Catalysed by ent-kaurenoic acid monooxygenase: 129323184, 129284890, 129288428, 129289165, 129289688, 129304819.
* Gibberellin A4 => Gibberellin A34. Gibberellin A4 + 2-Oxoglutarate + Oxygen <=> Gibberellin A34 + Succinate + CO2 (R06338, EC 1.14.11.13). Catalysed by gibberellin 2beta-dioxygenase: 129306894, 129307059, 129320030, 129308435, 129296000, 129310376, 129323072, 129284747, 129316003, 129304726, 129304834.
* Gibberellin A34 <=> Gibberellin A34-catabolite (R06342, EC 1.14.11.13). Catalysed by gibberellin 2beta-dioxygenase: 129306894, 129307059, 129320030, 129308435, 129296000, 129310376, 129323072, 129284747, 129316003, 129304726, 129304834.
* Gibberellin A1 => Gibberellin A8. Gibberellin A1 + 2-Oxoglutarate + Oxygen <=> Gibberellin A8 + Succinate + CO2 (R03008, EC 1.14.11.13). Catalysed by gibberellin 2beta-dioxygenase: 129306894, 129307059, 129320030, 129308435, 129296000, 129310376, 129323072, 129284747, 129316003, 129304726, 129304834.
* Gibberellin A8 <=> Gibberellin A8-catabolite (R06345, EC 1.14.11.13). Catalysed by gibberellin 2beta-dioxygenase: 129306894, 129307059, 129320030, 129308435, 129296000, 129310376, 129323072, 129284747, 129316003, 129304726, 129304834.
* Gibberellin A20 => Gibberellin A29. Gibberellin A20 + 2-Oxoglutarate + Oxygen <=> Gibberellin A29 + Succinate + CO2 (R03809, EC 1.14.11.13). Catalysed by gibberellin 2beta-dioxygenase: 129306894, 129307059, 129320030, 129308435, 129296000, 129310376, 129323072, 129284747, 129316003, 129304726, 129304834.
* Gibberellin A29 <=> Gibberellin A29-catabolite (R06344, EC 1.14.11.13). Catalysed by gibberellin 2beta-dioxygenase: 129306894, 129307059, 129320030, 129308435, 129296000, 129310376, 129323072, 129284747, 129316003, 129304726, 129304834.
* Gibberellin A9 => Gibberellin A51. Gibberellin A9 + 2-Oxoglutarate + Oxygen <=> Gibberellin A51 + Succinate + CO2 (R06337, EC 1.14.11.13). Catalysed by gibberellin 2beta-dioxygenase: 129306894, 129307059, 129320030, 129308435, 129296000, 129310376, 129323072, 129284747, 129316003, 129304726, 129304834.
* Gibberellin A51 <=> Gibberellin A51-catabolite (R06343, EC 1.14.11.13). Catalysed by gibberellin 2beta-dioxygenase: 129306894, 129307059, 129320030, 129308435, 129296000, 129310376, 129323072, 129284747, 129316003, 129304726, 129304834.

[Modules complete in this genome]
* Gibberellin A12 biosynthesis, plants, GAPP => GA12 (M00927)
* Gibberellin A4/A1 biosynthesis, plants, GA12/GA53 => GA4/GA1 (M00928)
